L-tryptophan biosynthesis in Cellulomonas persica

Class: Amino-acid biosynthesis. Proteins placed by automatic annotation (unreviewed entries).

Sub-pathway: L-tryptophan from chorismate
Step 1 of 5: anthranilate synthase (EC 4.1.3.27). Genes: trpE (CPE01_29470, A0A510UWZ7)
  chorismate + L-glutamine = anthranilate + pyruvate + L-glutamate + H(+) [RHEA:21732]
Step 2 of 5: anthranilate phosphoribosyltransferase (EC 2.4.2.18). Genes: trpD1 (CPE01_03760, A0A510UPP9)
  N-(5-phospho-beta-D-ribosyl)anthranilate + diphosphate = 5-phospho-alpha-D-ribose 1-diphosphate + anthranilate [RHEA:11768]
Step 4 of 5: indole-3-glycerol-phosphate synthase (EC 4.1.1.48). Genes: trpC1 (CPE01_29390, A0A510UXG1)
  1-(2-carboxyphenylamino)-1-deoxy-D-ribulose 5-phosphate + H(+) = (1S,2R)-1-C-(indol-3-yl)glycerol 3-phosphate + CO2 + H2O [RHEA:23476]
Step 5 of 5: tryptophan synthase (EC 4.2.1.20). Genes: trpB (CPE01_29000, A0A510UWV7), trpA (CPE01_29370, A0A510UWY5), trpB (CPE01_29380, A0A510V275)
  (1S,2R)-1-C-(indol-3-yl)glycerol 3-phosphate + L-serine = D-glyceraldehyde 3-phosphate + L-tryptophan + H2O [RHEA:10532]
